Protoheme biosynthesis in Algoriphagus alkaliphilus

Class: Porphyrin-containing compound metabolism. Proteins placed by automatic annotation (unreviewed entries).

Sub-pathway: protoheme from protoporphyrin-IX
Step 1 of 1: protoporphyrin ferrochelatase (EC 4.98.1.1); coproporphyrin ferrochelatase (EC 4.99.1.9). Genes: hemH (SAMN03080617_01212, A0A1G5WPQ1)
  heme b + 2 H(+) = protoporphyrin IX + Fe(2+) [RHEA:22584]
  Fe-coproporphyrin III + 2 H(+) = coproporphyrin III + Fe(2+) [RHEA:49572]
